Organism: Rattus norvegicus (translated from human by orthology)
Modification: ubiquitination

Substrates and sites (the sources may list a subunit or partner of the modifying enzyme):
Crtc2: Lys212 [SIGNOR; PMID 17805301]

Enzyme: Det1